Protein glycosylation in Nitrosopumilus piranensis

Class: Protein modification. Proteins placed by automatic annotation (unreviewed entries).

Other members. Genes: NPIRD3C_0146 (A0A0C5BSU5)
